L-homocysteine biosynthesis in Polynucleobacter antarcticus

Class: Amino-acid biosynthesis. Proteins placed by automatic annotation (unreviewed entries).

Sub-pathway: L-homocysteine from S-adenosyl-L-homocysteine
Step 1 of 1: adenosylhomocysteinase (EC 3.13.2.1). Genes: ahcY (DCO16_10745, A0A6M9Q4L8)
  S-adenosyl-L-homocysteine + H2O = L-homocysteine + adenosine [RHEA:21708]
